# AMPK signaling pathway - Globicephala melas (long-finned pilot whale)
KEGG pathway gmf04152
Organism: Globicephala melas (long-finned pilot whale) (Eukaryotes > Animals > Mammals > Artiodactyla)
The steps and any description are KEGG's general ones. This genome's genes are matched to them by orthology.
Class: Environmental Information Processing > Signal transduction

AMP-activated protein kinase (AMPK) is a serine threonine kinase that is highly conserved through evolution. AMPK system acts as a sensor of cellular energy status. It is activated by increases in the cellular AMP:ATP ratio caused by metabolic stresses that either interfere with ATP production (eg, deprivation for glucose or oxygen) or that accelerate ATP consumption (eg, muscle contraction). Several upstream kinases, including liver kinase B1 (LKB1), calcium/calmodulin kinase kinase-beta (CaMKK beta), and TGF-beta-activated kinase-1 (TAK-1), can activate AMPK by phosphorylating a threonine residue on its catalytic alpha-subunit. Once activated, AMPK leads to a concomitant inhibition of energy-consuming biosynthetic pathways, such as protein, fatty acid and glycogen synthesis, and activation of ATP-producing catabolic pathways, such as fatty acid oxidation and glycolysis.

Interactions and regulation (reference wiring, genes placed by orthology):
- beta-D-Fructose 2,6-bisphosphate activates PFKM/PFKL/PFKP.
- beta-D-Fructose 2,6-bisphosphate inhibits FBP2/FBP1.
- HNF4A induces expression of G6PC1/G6PC3/G6PC2 and PCK1/PCK2.
- LEP activates LEPR.
- MAP3K7 activates PRKAA2 group (PRKAA2, PRKAA1, PRKAB1, PRKAB2, PRKAG1, PRKAG3, PRKAG2) by phosphorylation.
- PRKAA2 group inhibits ELAVL1.
- PRKAA2 group activates PFKFB1 group (PFKFB1, PFKFB2, PFKFB3, PFKFB4), EEF2K, PPARGC1A, MLYCD and the complex of TSC1 + TSC2 by phosphorylation.
- PRKAA2 group inhibits CRTC2, GYS2/GYS1, LIPE, HMGCR, ACACB, ACACA, MTOR/RPTOR/AKT1S1, TBC1D1 and CFTR by phosphorylation.
- PRKAA2 group indirectly activates 115840852 [CD36]/115840853 [CD36].
- PRKAA2 group indirectly inhibits SREBF1.
- CRTC2 induces expression of PCK1/PCK2 and PPARGC1A.
- EEF2K inhibits EEF2.
- ELAVL1 activates CCND1 and CCNA2/CCNA1.
- PPARGC1A changes state to PPARGC1A.
- PPARGC1A induces expression of SLC2A4.
- TBC1D1 inhibits RAB2A group (RAB2A, RAB8A, RAB10, RAB11B, RAB14).
- RAB2A group activates SLC2A4.
- SREBF1 induces expression of FASN, ACACA and SCD/SCD5.
- The complex of TSC1 + TSC2 inhibits RHEB.
- RHEB activates MTOR/RPTOR/AKT1S1.
- MTOR/RPTOR/AKT1S1 activates RPS6KB2/RPS6KB1 and PPARG.
- MTOR/RPTOR/AKT1S1 inhibits EIF4EBP1 and ULK1.
- CREB1 group (CREB1, CREB3L4, CREB3L2, CREB3L1, CREB3L3, CREB3, CREB5) binds CRTC2.
- ADIPOQ activates ADIPOR2/ADIPOR1.
- ADIPOR2/ADIPOR1 indirectly activates Calcium cation.
- Calcium cation activates CAMKK2.
- CAMKK2 activates PRKAA2 group by phosphorylation.
- ADRA1A indirectly activates PRKAA2 group.
- The complex of STRADA/STRADB/115847566 [STRADA] + CAB39/CAB39L + STK11 activates PRKAA2 group by phosphorylation.
- FOXO1/FOXO3 changes state to FOXO1/FOXO3.
- CIDEA inhibits PRKAA2 group.
- Malonyl-CoA inhibits CPT1A/CPT1B/CPT1C.
- IGF1 activates IGF1R.
- IGF1R activates IRS1 group (IRS1, IRS2, IRS4, 115846768 [IRS3]).
- IRS1 group activates PIK3CA group (PIK3CA, PIK3CB, PIK3CD, PIK3R1, PIK3R3, PIK3R2).
- PIK3CA group activates Phosphatidylinositol-3,4,5-trisphosphate.
- Phosphatidylinositol-3,4,5-trisphosphate activates PDPK1.
- PDPK1 activates AKT3/AKT2/AKT1 by phosphorylation.
- AKT3/AKT2/AKT1 inhibits the complex of TSC1 + TSC2.
- INS activates INSR.
- INSR activates IRS1 group.

Genes:
- HMGCR (115846784): hydroxymethylglutaryl-CoA reductase (NADPH) [K00021; EC 1.1.1.34]
- SCD (115857896): stearoyl-CoA desaturase (Delta-9 desaturase) [K00507; EC 1.14.19.1]
- SCD5 (115864386): stearoyl-CoA desaturase (Delta-9 desaturase) [K00507; EC 1.14.19.1]
- FASN (115845449): fatty acid synthase, animal type [K00665; EC 2.3.1.85]
- GYS2 (115844343): glycogen synthase [K00693; EC 2.4.1.11]
- GYS1 (115862183): glycogen synthase [K00693; EC 2.4.1.11]
- PFKM (115841388): 6-phosphofructokinase 1 [K00850; EC 2.7.1.11]
- PFKL (115841540): 6-phosphofructokinase 1 [K00850; EC 2.7.1.11]
- PFKP (115864535): 6-phosphofructokinase 1 [K00850; EC 2.7.1.11]
- PIK3CA (115856680): (RefSeq) phosphatidylinositol 4,5-bisphosphate 3-kinase catalytic subunit alpha isoform [K00922; EC 2.7.1.153]
- PIK3CB (115862047): (RefSeq) phosphatidylinositol 4,5-bisphosphate 3-kinase catalytic subunit beta isoform isoform X1 [K00922; EC 2.7.1.153]
- PIK3CD (115864996): (RefSeq) phosphatidylinositol 4,5-bisphosphate 3-kinase catalytic subunit delta isoform isoform X1 [K00922; EC 2.7.1.153]
- G6PC1 (115843700): glucose-6-phosphatase [K01084; EC 3.1.3.9]
- G6PC3 (115848271): glucose-6-phosphatase [K01084; EC 3.1.3.9]
- G6PC2 (115848798): glucose-6-phosphatase [K01084; EC 3.1.3.9]
- PFKFB3 (115842211): 6-phosphofructo-2-kinase / fructose-2,6-biphosphatase 3 [K01103; EC 2.7.1.105, 3.1.3.46]
- MLYCD (115856750): malonyl-CoA decarboxylase [K01578; EC 4.1.1.9]
- PCK1 (115844493): phosphoenolpyruvate carboxykinase (GTP) [K01596; EC 4.1.1.32]
- PCK2 (115852137): phosphoenolpyruvate carboxykinase (GTP) [K01596; EC 4.1.1.32]
- ACACB (115855400): acetyl-CoA carboxylase / biotin carboxylase 2 [K01946; EC 6.4.1.2, 6.3.4.14, 2.1.3.15]
- PIK3R1 (115846155): (RefSeq) phosphatidylinositol 3-kinase regulatory subunit alpha isoform X1 [K02649]
- PIK3R3 (115860360): (RefSeq) phosphatidylinositol 3-kinase regulatory subunit gamma isoform X1 [K02649]
- PIK3R2 (115865378): (RefSeq) phosphatidylinositol 3-kinase regulatory subunit beta isoform X1 [K02649]
- EEF2 (115865030): elongation factor 2 [K03234]
- PPP2R1B (115842119): serine/threonine-protein phosphatase 2A regulatory subunit A [K03456]
- PPP2R1A (115847698): serine/threonine-protein phosphatase 2A regulatory subunit A [K03456]
- FBP2 (115840241): fructose-1,6-bisphosphatase I [K03841; EC 3.1.3.11]
- FBP1 (115840243): fructose-1,6-bisphosphatase I [K03841; EC 3.1.3.11]
- ADRA1A (115864922): adrenergic receptor alpha-1A [K04135]
- PPP2R2D (115839858): serine/threonine-protein phosphatase 2A regulatory subunit B [K04354]
- PPP2R2B (115844207): serine/threonine-protein phosphatase 2A regulatory subunit B [K04354]
- PPP2R2C (115846421): serine/threonine-protein phosphatase 2A regulatory subunit B [K04354]
- PPP2R2A (115864915): serine/threonine-protein phosphatase 2A regulatory subunit B [K04354]
- PPP2CB (115840112): (RefSeq) serine/threonine-protein phosphatase 2A catalytic subunit beta isoform [K04382; EC 3.1.3.16]
- PPP2CA (138842623): (RefSeq) serine/threonine-protein phosphatase 2A catalytic subunit alpha isoform [K04382; EC 3.1.3.16]
- MAP3K7 (115854857): mitogen-activated protein kinase kinase kinase 7 [K04427; EC 2.7.11.25]
- AKT3 (115859512): RAC serine/threonine-protein kinase [K04456; EC 2.7.11.1]
- AKT2 (115862431): RAC serine/threonine-protein kinase [K04456; EC 2.7.11.1]
- AKT1 (115867161): RAC serine/threonine-protein kinase [K04456; EC 2.7.11.1]
- CCND1 (115840411): G1/S-specific cyclin-D1 [K04503]
- INS (115840340): insulin [K04526]
- INSR (115865114): insulin receptor [K04527; EC 2.7.10.1]
- RPS6KB2 (115840455): ribosomal protein S6 kinase beta [K04688; EC 2.7.11.1]
- RPS6KB1 (115866357): ribosomal protein S6 kinase beta [K04688; EC 2.7.11.1]
- CFTR (115853876): cystic fibrosis transmembrane conductance regulator [K05031; EC 5.6.1.6]
- LEPR (115858230): leptin receptor [K05062]
- IGF1R (115861920): insulin-like growth factor 1 receptor [K05087; EC 2.7.10.1]
- LEP (115851591): leptin [K05424]
- IGF1 (115852931): insulin-like growth factor 1 [K05459]
- CREB1 (115851483): cyclic AMP-responsive element-binding protein 1 [K05870]
- 115840852: platelet glycoprotein 4 [K06259]
- 115840853: platelet glycoprotein 4-like isoform X1 [K06259]
- PDPK1 (115848076): (RefSeq) 3-phosphoinositide-dependent protein kinase 1 isoform X1 [K06276; EC 2.7.11.1]
- CCNA2 (115857154): cyclin-A [K06627]
- CCNA1 (115866708): cyclin-A [K06627]
- IRS2 (115853363): insulin receptor substrate 2 [K07187]
- LIPE (115862389): hormone-sensitive lipase [K07188; EC 3.1.1.79]
- SLC2A4 (115856130): MFS transporter, SP family, solute carrier family 2 (facilitated glucose transporter), member 4 [K07191]
- SREBF1 (115855744): (RefSeq) sterol regulatory element-binding protein 1 isoform X1 [K07197]
- PRKAA2 (115860465): (RefSeq) 5'-AMP-activated protein kinase catalytic subunit alpha-2 isoform X1 [K07198; EC 2.7.11.31]
- PRKAA1 (115866503): (RefSeq) 5'-AMP-activated protein kinase catalytic subunit alpha-1 isoform X1 [K07198; EC 2.7.11.31]
- PRKAB1 (115855290): 5'-AMP-activated protein kinase, regulatory beta subunit [K07199]
- PRKAB2 (115859849): 5'-AMP-activated protein kinase, regulatory beta subunit [K07199]
- PRKAG1 (115841370): 5'-AMP-activated protein kinase, regulatory gamma subunit [K07200]
- PRKAG3 (115846487): 5'-AMP-activated protein kinase, regulatory gamma subunit [K07200]
- PRKAG2 (115851873): 5'-AMP-activated protein kinase, regulatory gamma subunit [K07200]
- FOXO1 (115866686): forkhead box protein O1 [K07201]
- PPARGC1A (115839931): alpha peroxisome proliferator-activated receptor gamma coactivator 1-alpha [K07202]
- MTOR (115864626): (RefSeq) serine/threonine-protein kinase mTOR [K07203; EC 2.7.11.1]
- RPTOR (115845406): (RefSeq) regulatory-associated protein of mTOR [K07204]
- EIF4EBP1 (115840421): eukaryotic translation initiation factor 4E binding protein 1 [K07205]
- TSC1 (115842958): tuberous sclerosis 1 [K07206]
- TSC2 (115848084): tuberous sclerosis 2 [K07207]
- RHEB (115851869): Ras homolog enriched in brain [K07208]
- HNF4A (115845498): hepatocyte nuclear factor 4-alpha [K07292]
- ADIPOQ (115855711): adiponectin [K07296]
- ADIPOR2 (115841099): adiponectin receptor [K07297]
- ADIPOR1 (115845978): adiponectin receptor [K07297]
- STK11 (115846641): serine/threonine-protein kinase 11 [K07298; EC 2.7.11.1]
- CAMKK2 (115855259): calcium/calmodulin-dependent protein kinase kinase 2 [K07359; EC 2.7.11.17]
- RAB2A (115854993): (RefSeq) ras-related protein Rab-2A [K07877]
- RAB14 (115854520): (RefSeq) ras-related protein Rab-14 isoform X1 [K07881]
- RAB8A (115865444): (RefSeq) ras-related protein Rab-8A [K07901]
- RAB10 (115854245): (RefSeq) ras-related protein Rab-10 [K07903]
- RAB11B (115865155): (RefSeq) ras-related protein Rab-11B [K07905]
- STRADA (115845461): STE20-related kinase adapter protein alpha [K08271]
- 115847566: STE20-related kinase adapter protein alpha [K08271]
- CAB39 (115863718): calcium binding protein 39 [K08272]
- CAB39L (115866640): calcium binding protein 39 [K08272]
- EEF2K (115861084): elongation factor 2 kinase [K08292; EC 2.7.11.20]
- PPARG (132593255): peroxisome proliferator-activated receptor gamma [K08530]
- CPT1A (115840424): carnitine O-palmitoyltransferase 1, liver isoform [K08765; EC 2.3.1.21]
- CREB5 (115853780): cyclic AMP-responsive element-binding protein 5 [K09047]
- CREB3L4 (115844587): cyclic AMP-responsive element-binding protein 3 [K09048]
- CREB3L2 (115851727): cyclic AMP-responsive element-binding protein 3 [K09048]
- CREB3L1 (115857496): cyclic AMP-responsive element-binding protein 3 [K09048]
- CREB3L3 (115865034): cyclic AMP-responsive element-binding protein 3 [K09048]
- CREB3 (115867833): cyclic AMP-responsive element-binding protein 3 [K09048]
- FOXO3 (115866953): forkhead box protein O3 [K09408]
- ACACA (115866383): acetyl-CoA carboxylase / biotin carboxylase 1 [K11262; EC 6.4.1.2, 6.3.4.14, 2.1.3.15]
- PPP2R3B (115842414): serine/threonine-protein phosphatase 2A regulatory subunit B'' [K11583]
- PPP2R3C (115852213): serine/threonine-protein phosphatase 2A regulatory subunit B'' [K11583]
- PPP2R3A (115862067): serine/threonine-protein phosphatase 2A regulatory subunit B'' [K11583]
- PPP2R5B (115840568): serine/threonine-protein phosphatase 2A regulatory subunit B' [K11584]
- PPP2R5E (115852377): serine/threonine-protein phosphatase 2A regulatory subunit B' [K11584]
- PPP2R5D (115860674): serine/threonine-protein phosphatase 2A regulatory subunit B' [K11584]
- PPP2R5A (115861822): serine/threonine-protein phosphatase 2A regulatory subunit B' [K11584]
- PPP2R5C (115867227): serine/threonine-protein phosphatase 2A regulatory subunit B' [K11584]
- ELAVL1 (115865145): ELAV-like protein 1 [K13088]
- IRS1 (115839880): insulin receptor substrate 1 [K16172]
- AKT1S1 (115849038): (RefSeq) proline-rich AKT1 substrate 1 isoform X1 [K16184]
- CRTC2 (115844565): CREB-regulated transcription coactivator 2 [K16333]
- 115846768: insulin receptor substrate 3 [K17445]
- IRS4 (115841607): insulin receptor substrate 4 [K17446]
- STRADB (115852152): STE20-related kinase adapter protein beta [K17532]
- TBC1D1 (115865940): (RefSeq) TBC1 domain family member 1 isoform X1 [K18341]
- PFKFB1 (115849823): 6-phosphofructo-2-kinase / fructose-2,6-biphosphatase 1 [K19028; EC 2.7.1.105, 3.1.3.46]
- PFKFB2 (115861775): 6-phosphofructo-2-kinase / fructose-2,6-biphosphatase 2 [K19029; EC 2.7.1.105, 3.1.3.46]
- PFKFB4 (115858816): 6-phosphofructo-2-kinase / fructose-2,6-biphosphatase 4 [K19030; EC 2.7.1.105, 3.1.3.46]
- CPT1B (115852607): carnitine O-palmitoyltransferase 1, muscle isoform [K19523; EC 2.3.1.21]
- CPT1C (115849042): carnitine O-palmitoyltransferase 1, brain isoform [K19524; EC 2.3.1.21]
- ULK1 (115855148): (RefSeq) serine/threonine-protein kinase ULK1 isoform X1 [K21357; EC 2.7.11.1]
- CIDEA (115842018): cell death activator CIDE-A [K25893]
